# Secondary metabolism > terpenoids > methylerythritol phosphate (MEP) pathway

Organism: Prasinoderma coloniale
Source: MapMan bin assignment (PLAZA 5.0)

Secondary metabolism > terpenoids > methylerythritol phosphate (MEP) pathway > 1-deoxy-D-xylulose 5-phosphate synthase (DXS) (1):
PRCOL_00004999

Secondary metabolism > terpenoids > methylerythritol phosphate (MEP) pathway > 1-deoxy-D-xylulose 5-phosphate reductase (DXR) (1):
PRCOL_00002139

Secondary metabolism > terpenoids > methylerythritol phosphate (MEP) pathway > 4-diphosphocytidyl-2-C-methyl-D-erythritol kinase (1):
PRCOL_00004294

Secondary metabolism > terpenoids > methylerythritol phosphate (MEP) pathway > 2-C-methyl-D-erythritol 2,4-cyclodiphosphate synthase (1):
PRCOL_00001316

Secondary metabolism > terpenoids > methylerythritol phosphate (MEP) pathway > 4-hydroxy-3-methylbut-2-enyl diphosphate synthase (1):
- PRCOL_00002263

Secondary metabolism > terpenoids > methylerythritol phosphate (MEP) pathway > 4-hydroxy-3-methylbut-2-enyl diphosphate reductase (1):
PRCOL_00004926

Identifier: 9.1.2
Parent bin: Secondary metabolism > terpenoids
Child terms with annotated genes: Secondary metabolism > terpenoids > methylerythritol phosphate (MEP) pathway > 1-deoxy-D-xylulose 5-phosphate synthase (DXS) (1); Secondary metabolism > terpenoids > methylerythritol phosphate (MEP) pathway > 1-deoxy-D-xylulose 5-phosphate reductase (DXR) (1); Secondary metabolism > terpenoids > methylerythritol phosphate (MEP) pathway > 4-diphosphocytidyl-2-C-methyl-D-erythritol kinase (1); Secondary metabolism > terpenoids > methylerythritol phosphate (MEP) pathway > 2-C-methyl-D-erythritol 2,4-cyclodiphosphate synthase (1); Secondary metabolism > terpenoids > methylerythritol phosphate (MEP) pathway > 4-hydroxy-3-methylbut-2-enyl diphosphate synthase (1); Secondary metabolism > terpenoids > methylerythritol phosphate (MEP) pathway > 4-hydroxy-3-methylbut-2-enyl diphosphate reductase (1)
